# Cell wall organisation > sporopollenin > biosynthesis > transcriptional regulator (MS1)

Organism: Physcomitrium patens
Source: MapMan bin assignment (MapMan store resource 542)

Genes assigned to this bin (2):
- pp3c15_21830v3.1
- pp3c9_20410v3.1

Identifier: 21.8.1.1
Parent bin: Cell wall organisation > sporopollenin > biosynthesis
